L-leucine biosynthesis in Algoriphagus zhangzhouensis

Class: Amino-acid biosynthesis. Proteins placed by automatic annotation (unreviewed entries).

Sub-pathway: L-leucine from 3-methyl-2-oxobutanoate
Step 1 of 4: 2-isopropylmalate synthase (EC 2.3.3.13). Genes: leuA (SAMN04488108_3613, A0A1M7ZIM3)
  3-methyl-2-oxobutanoate + acetyl-CoA + H2O = (2S)-2-isopropylmalate + CoA + H(+) [RHEA:21524]
Step 2 of 4: 3-isopropylmalate dehydratase (EC 4.2.1.33). Genes: SAMN04488108_3615 (A0A1M7ZIJ2), leuC (SAMN04488108_3614, A0A1M7ZIM8)
  (2R,3S)-3-isopropylmalate = (2S)-2-isopropylmalate [RHEA:32287]
Step 3 of 4: 3-isopropylmalate dehydrogenase (EC 1.1.1.85). Genes: leuB (SAMN04488108_3617, A0A1M7ZIN5)
  (2R,3S)-3-isopropylmalate + NAD(+) = 4-methyl-2-oxopentanoate + CO2 + NADH [RHEA:32271]
Step 4 of 4: branched-chain-amino-acid transaminase (EC 2.6.1.42). Genes: SAMN04488108_0223 (A0A1M7Z402)
  L-valine + 2-oxoglutarate = 3-methyl-2-oxobutanoate + L-glutamate [RHEA:24813]
  L-leucine + 2-oxoglutarate = 4-methyl-2-oxopentanoate + L-glutamate [RHEA:18321]
  L-isoleucine + 2-oxoglutarate = (S)-3-methyl-2-oxopentanoate + L-glutamate [RHEA:24801]
